PABPN1L
Organism: Homo sapiens
Evidence: text mining, prediction, high-throughput screens or automatic expansion of pathway diagrams; not curated as such by hand
Identifier: A6NDY0
Protein name: Embryonic polyadenylate-binding protein 2

Text-mined or predicted regulation:
Transcription factors without a cited paper, each regulates transcription of PABPN1L: BCL3 [ENCODE-proximal]; EGR1, ZNF263 [PAZAR, DoRothEA confidence D]

Intercellular roles and location: intracellular